Methylerythritol phosphate pathway

Organism: Salvia hispanica
Source: Plant Reactome R-SHI-1119464; GO: isopentenyl diphosphate biosynthetic process, methylerythritol phosphate pathway (GO:0019288)

Inferred computationally, by protein orthology, from the curated rice pathway; names of forms and residue numbers follow that pathway's proteins.

Parent pathway: Cofactor biosyntheses

Steps, following the curated links (steps without a link are placed after those that make their inputs):

1. 1-deoxy-D-xylulose-5-phosphate synthase
Equation: GA3P + PYR -> 1-deoxy-D-xylulose 5-phosphate + CO2
Location: plastid stroma
Enzyme or catalyst: 1-deoxy-D-xylulose-5-phosphate synthase, 1-deoxy-D-xylulose-5-phosphate synthase activity (EC 2.2.1.7)
Where:
  GA3P = D-glyceraldehyde 3-phosphate(2-)
  PYR = pyruvate
  1-deoxy-D-xylulose-5-phosphate synthase = any of g9000, g48577, g20061

2. 2-C-methyl-D-erythritol-4-phosphate+NADP+->1-deoxy-D-xylulose 5-phosphate+NADPH
Equation: 1-deoxy-D-xylulose 5-phosphate + NADPH -> 2-C-methyl-D-erythritol-4-phosphate + NADP+
Location: plastid stroma
Enzyme or catalyst: Homologues of 1-deoxy-D-xylulose 5-phosphate reductoisomerase (LOC_OS01G01710.1), 1-deoxy-D-xylulose-5-phosphate reductoisomerase activity (EC 1.1.1.267)
Where:
  2-C-methyl-D-erythritol-4-phosphate = 2-C-methyl-D-erythritol 4-(dihydrogen phosphate)
  Homologues of 1-deoxy-D-xylulose 5-phosphate reductoisomerase (LOC_OS01G01710.1) = any of g14991, g23354
Follows, from another pathway: 1-deoxy-D-xylulose-5-phosphate synthase (in Pyridoxal 5'-phosphate biosynthesis)
Leads to: step 3

3. 2-C-methyl-D-erythritol 4-phosphate cytidylyltransferase
Equation: 2-C-methyl-D-erythritol-4-phosphate + CTP -> 4-(cytidine 5'-diphospho)-2-C-methyl-D-erythritol + PPi
Location: plastid stroma
Enzyme or catalyst: g30136, 2-C-methyl-D-erythritol 4-phosphate cytidylyltransferase activity (EC 2.7.7.60)
Where:
  4-(cytidine 5'-diphospho)-2-C-methyl-D-erythritol = 4-CDP-2-C-methyl-D-erythritol
Leads to: step 4

4. 4-(cytidine 5'-diphospho)-2-C-methyl-D-erythritol kinase
Equation: 4-(cytidine 5'-diphospho)-2-C-methyl-D-erythritol + ATP -> 2-phospho-4-(cytidine 5'-diphospho)-2-C-methyl-D-erythritol + ADP
Location: plastid stroma
Enzyme or catalyst: g44941, 4-(cytidine 5'-diphospho)-2-C-methyl-D-erythritol kinase activity (EC 2.7.1.148)
Where:
  2-phospho-4-(cytidine 5'-diphospho)-2-C-methyl-D-erythritol = 4-CDP-2-C-methyl-D-erythritol 2-phosphate
Leads to: step 5

5. 2-C-methyl-D-erythritol 2,4-cyclodiphosphate synthase
Equation: 2-phospho-4-(cytidine 5'-diphospho)-2-C-methyl-D-erythritol -> 2-C-methyl-D-erythritol-2,4-cyclodiphosphate + cytidine 5'-monophosphate
Location: plastid stroma
Enzyme or catalyst: Homologues of eukaryotic aspartyl protease domain containing protein (LOC_OS07G40260.1), 2-C-methyl-D-erythritol 2,4-cyclodiphosphate synthase activity (EC 4.6.1.12)
Where:
  2-C-methyl-D-erythritol-2,4-cyclodiphosphate = 2-C-methyl-D-erythritol 2,4-cyclic diphosphate
  Homologues of eukaryotic aspartyl protease domain containing protein (LOC_OS07G40260.1) = any of g5706, g5705, g40753
Leads to: step 6

6. 1-hydroxy-2-methyl-2-(E)-butenyl 4-diphosphate+H2O+a protein disulfide->2-C-methyl-D-erythritol-2,4-cyclodiphosphate+a protein dithiol
Equation: 2-C-methyl-D-erythritol-2,4-cyclodiphosphate + a protein dithiol -> 1-hydroxy-2-methyl-2-(E)-butenyl 4-diphosphate + a protein disulfide + H2O
Location: plastid stroma
Enzyme or catalyst: Homologues of hydroxymethylbutenyl 4-diphosphate synthase (LOC_OS02G39160.1), oxidoreductase activity, acting on CH or CH2 groups, disulfide as acceptor (EC 1.17.4)
Where:
  a protein dithiol = protein dithiol
  1-hydroxy-2-methyl-2-(E)-butenyl 4-diphosphate = (2E)-4-hydroxy-3-methylbut-2-en-1-yl diphosphate
  a protein disulfide = protein disulfide
  Homologues of hydroxymethylbutenyl 4-diphosphate synthase (LOC_OS02G39160.1) = any of g7836, g46064

7. 1-hydroxy-2-methyl-2-(E)-butenyl 4-diphosphate+NAD(P)H+H+->delta3-isopentenyl-PP+NAD(P)++H2O
Equation: 1-hydroxy-2-methyl-2-(E)-butenyl 4-diphosphate + NAD(P)H + H+ -> IPPP + H2O + NAD(P)+
Location: plastid stroma
Enzyme or catalyst: Homologues of 4-hydroxy-3-methylbut-2-enyl diphosphate reductase (LOC_OS03G52170.1), 4-hydroxy-3-methylbut-2-enyl diphosphate reductase activity (EC 1.17.7.4)
Where:
  NAD(P)H = any of NADH, NADPH
  IPPP = isopentenyl diphosphate(3-)
  NAD(P)+ = any of NAD+, NADP+
  Homologues of 4-hydroxy-3-methylbut-2-enyl diphosphate reductase (LOC_OS03G52170.1) = any of g43789, g43787
Leads to: step 8
Leads on, in another pathway, to: isopentenyl-diphosphate delta-isomerase (in Mevalonate pathway)

8. Isopentenyl-diphosphate delta-isomerase
Equation: IPPP -> DMAPP
Location: plastid stroma
Where:
  DMAPP = prenyl diphosphate
Follows, from another pathway: diphosphomevalonate decarboxylase (in Mevalonate pathway)

9. 1-hydroxy-2-methyl-2-(E)-butenyl 4-diphosphate+NAD(P)H+H+->dimethylallyl-PP+NAD(P)++H2O
Equation: 1-hydroxy-2-methyl-2-(E)-butenyl 4-diphosphate + NAD(P)H + H+ -> DMAPP + NAD(P)+ + H2O
Location: plastid stroma
Enzyme or catalyst: Homologues of 4-hydroxy-3-methylbut-2-enyl diphosphate reductase (LOC_OS03G52170.1), 4-hydroxy-3-methylbut-2-enyl diphosphate reductase activity (EC 1.17.7.4)

Members (14): g14991, g20061, g23354, g30136, g40753, g43787, g43789, g44941, g46064, g48577, g5705, g5706, g7836, g9000